UMP biosynthesis via de novo pathway in Oesophagostomum dentatum

Class: Pyrimidine metabolism. Proteins placed by automatic annotation (unreviewed entries).

Sub-pathway: (S)-dihydroorotate from bicarbonate
Step 2 of 3: aspartate carbamoyltransferase (EC 2.1.3.2). Genes: OESDEN_13973 (A0A0B1SQW1), OESDEN_13453 (A0A0B1STD2)
  carbamoyl phosphate + L-aspartate = N-carbamoyl-L-aspartate + phosphate + H(+) [RHEA:20013]

Sub-pathway: orotate from (S)-dihydroorotate (quinone route)
Step 1 of 1: dihydroorotate dehydrogenase (quinone) (EC 1.3.5.2). Genes: OESDEN_16929 (A0A0B1SEL1), OESDEN_02397 (A0A0B1TK98)
  (S)-dihydroorotate + a quinone = orotate + a quinol [RHEA:30187]

Not placed at a step:
Other members. Genes: OESDEN_20421 (A0A0B1S8P7), OESDEN_15199 (A0A0B1SPH1), OESDEN_10997 (A0A0B1SZ73), OESDEN_02396 (A0A0B1TJE3)
